# GSVIVG01013085001 targets

Organism: Vitis vinifera
Source: PlantRegMap
Method: promoter scan with the factor's binding motif, no further support

Genes with the motif in their promoter (286):
GSVIVG01000043001, GSVIVG01000067001, GSVIVG01000069001, GSVIVG01000113001, GSVIVG01000190001, GSVIVG01000230001, GSVIVG01000333001, GSVIVG01000427001, GSVIVG01000592001, GSVIVG01000804001, GSVIVG01000961001, GSVIVG01001075001, GSVIVG01001134001, GSVIVG01001207001, GSVIVG01001209001, GSVIVG01001363001, GSVIVG01001368001, GSVIVG01001737001, GSVIVG01001899001, GSVIVG01002328001, GSVIVG01002582001, GSVIVG01003118001, GSVIVG01003424001, GSVIVG01003427001, GSVIVG01003474001,
GSVIVG01003547001, GSVIVG01003566001, GSVIVG01003567001, GSVIVG01003685001, GSVIVG01003719001, GSVIVG01004673001, GSVIVG01004815001, GSVIVG01004820001, GSVIVG01004861001, GSVIVG01005067001, GSVIVG01005489001, GSVIVG01005833001, GSVIVG01005846001, GSVIVG01006259001, GSVIVG01006723001, GSVIVG01006778001, GSVIVG01006977001, GSVIVG01007659001, GSVIVG01007804001, GSVIVG01007867001, GSVIVG01007909001, GSVIVG01008210001, GSVIVG01008241001, GSVIVG01008378001, GSVIVG01008511001,
GSVIVG01008582001, GSVIVG01008585001, GSVIVG01008718001, GSVIVG01008989001, GSVIVG01009232001, GSVIVG01009280001, GSVIVG01009589001, GSVIVG01009628001, GSVIVG01009950001, GSVIVG01010205001, GSVIVG01010223001, GSVIVG01010646001, GSVIVG01010697001, GSVIVG01010735001, GSVIVG01010739001, GSVIVG01010745001, GSVIVG01010934001, GSVIVG01011046001, GSVIVG01011487001, GSVIVG01011744001, GSVIVG01011895001, GSVIVG01012082001, GSVIVG01012083001, GSVIVG01012106001, GSVIVG01012125001,
GSVIVG01012160001, GSVIVG01012244001, GSVIVG01012450001, GSVIVG01012771001, GSVIVG01012850001, GSVIVG01012883001, GSVIVG01013129001, GSVIVG01013172001, GSVIVG01013193001, GSVIVG01013365001, GSVIVG01013388001, GSVIVG01013682001, GSVIVG01013754001, GSVIVG01013755001, GSVIVG01013868001, GSVIVG01014085001, GSVIVG01014247001, GSVIVG01014394001, GSVIVG01014779001, GSVIVG01015059001, GSVIVG01015132001, GSVIVG01015151001, GSVIVG01015173001, GSVIVG01015175001, GSVIVG01015223001,
GSVIVG01015231001, GSVIVG01015237001, GSVIVG01015415001, GSVIVG01015486001, GSVIVG01015538001, GSVIVG01015808001, GSVIVG01015841001, GSVIVG01015859001, GSVIVG01016069001, GSVIVG01016083001, GSVIVG01016106001, GSVIVG01016369001, GSVIVG01016822001, GSVIVG01016881001, GSVIVG01016883001, GSVIVG01017454001, GSVIVG01017537001, GSVIVG01017565001, GSVIVG01017686001, GSVIVG01017908001, GSVIVG01017911001, GSVIVG01017920001, GSVIVG01017924001, GSVIVG01017967001, GSVIVG01018089001,
GSVIVG01018163001, GSVIVG01018401001, GSVIVG01018459001, GSVIVG01018547001, GSVIVG01018978001, GSVIVG01019072001, GSVIVG01019346001, GSVIVG01019425001, GSVIVG01019426001, GSVIVG01019533001, GSVIVG01019709001, GSVIVG01019789001, GSVIVG01019873001, GSVIVG01019909001, GSVIVG01020113001, GSVIVG01020155001, GSVIVG01020279001, GSVIVG01020680001, GSVIVG01020776001, GSVIVG01021250001, GSVIVG01021726001, GSVIVG01021761001, GSVIVG01022074001, GSVIVG01022325001, GSVIVG01022412001,
GSVIVG01022627001, GSVIVG01022645001, GSVIVG01022883001, GSVIVG01023149001, GSVIVG01023299001, GSVIVG01023338001, GSVIVG01023369001, GSVIVG01023521001, GSVIVG01023606001, GSVIVG01023743001, GSVIVG01023864001, GSVIVG01023970001, GSVIVG01024019001, GSVIVG01024065001, GSVIVG01024088001, GSVIVG01024115001, GSVIVG01024170001, GSVIVG01024229001, GSVIVG01024423001, GSVIVG01024667001, GSVIVG01024752001, GSVIVG01024855001, GSVIVG01024920001, GSVIVG01025174001, GSVIVG01025223001,
GSVIVG01025616001, GSVIVG01025727001, GSVIVG01026151001, GSVIVG01026257001, GSVIVG01026451001, GSVIVG01026528001, GSVIVG01026563001, GSVIVG01026890001, GSVIVG01026932001, GSVIVG01027128001, GSVIVG01027135001, GSVIVG01027147001, GSVIVG01027372001, GSVIVG01027618001, GSVIVG01027803001, GSVIVG01027807001, GSVIVG01027846001, GSVIVG01027874001, GSVIVG01027913001, GSVIVG01027914001, GSVIVG01028332001, GSVIVG01028493001, GSVIVG01028904001, GSVIVG01029455001, GSVIVG01029605001,
GSVIVG01029849001, GSVIVG01029878001, GSVIVG01029893001, GSVIVG01029961001, GSVIVG01030260001, GSVIVG01030515001, GSVIVG01030620001, GSVIVG01030916001, GSVIVG01030926001, GSVIVG01030941001, GSVIVG01030967001, GSVIVG01030980001, GSVIVG01031014001, GSVIVG01031328001, GSVIVG01031528001, GSVIVG01031543001, GSVIVG01031887001, GSVIVG01032146001, GSVIVG01032183001, GSVIVG01032193001, GSVIVG01032634001, GSVIVG01032651001, GSVIVG01032727001, GSVIVG01032977001, GSVIVG01033033001,
GSVIVG01033052001, GSVIVG01033078001, GSVIVG01033242001, GSVIVG01033274001, GSVIVG01033391001, GSVIVG01033411001, GSVIVG01033419001, GSVIVG01033439001, GSVIVG01033502001, GSVIVG01033547001, GSVIVG01033753001, GSVIVG01033786001, GSVIVG01034033001, GSVIVG01034195001, GSVIVG01034357001, GSVIVG01034695001, GSVIVG01034800001, GSVIVG01034817001, GSVIVG01034850001, GSVIVG01034905001, GSVIVG01035074001, GSVIVG01035233001, GSVIVG01035451001, GSVIVG01035469001, GSVIVG01035557001,
GSVIVG01035565001, GSVIVG01035572001, GSVIVG01035646001, GSVIVG01035699001, GSVIVG01035818001, GSVIVG01035850001, GSVIVG01035857001, GSVIVG01035957001, GSVIVG01035993001, GSVIVG01036103001, GSVIVG01036110001, GSVIVG01036130001, GSVIVG01036138001, GSVIVG01036478001, GSVIVG01036617001, GSVIVG01036751001, GSVIVG01036821001, GSVIVG01036871001, GSVIVG01036937001, GSVIVG01037090001, GSVIVG01037142001, GSVIVG01037383001, GSVIVG01037386001, GSVIVG01037387001, GSVIVG01037398001,
GSVIVG01037507001, GSVIVG01037623001, GSVIVG01037694001, GSVIVG01037881001, GSVIVG01037897001, GSVIVG01038147001, GSVIVG01038287001, GSVIVG01038331001, GSVIVG01038418001, GSVIVG01038602001, GSVIVG01038765001
